Lipoprotein biosynthesis (signal peptide cleavage) in Franconibacter pulveris

Class: Protein modification. Proteins placed by automatic annotation (unreviewed entries).

Other members. Genes: lspA (ACH50_07975, A0A0J8VP12)
